Organism: Legionella nautarum. Proteins placed by automatic annotation (unreviewed entries).

Member: 3-hydroxyisobutyrate dehydrogenase (EC 1.1.1.31). Genes: Lnau_2064 (A0A0W0WP58)
  3-hydroxy-2-methylpropanoate + NAD(+) = 2-methyl-3-oxopropanoate + NADH + H(+) [RHEA:17681]

Pathway: L-valine degradation (amino-acid degradation) in Legionella nautarum.
